Pathway: Pantothenate and CoA biosynthesis - Acetobacter oryzoeni
KEGG pathway aoy00770
Organism: Acetobacter oryzoeni (Prokaryotes > Bacteria > Alphaproteobacteria > Acetobacter)
Projected from a reference pathway through KEGG orthologs, so not all of it need apply to this organism.
Class: Metabolism > Metabolism of cofactors and vitamins

## Coenzyme A biosynthesis, pantothenate => CoA (module M00120, complete in this genome)
(1) Pantothenate => D-4'-Phosphopantothenate. ATP + Pantothenate <=> ADP + D-4'-Phosphopantothenate (R03018, EC 2.7.1.33). Catalysed by type III pantothenate kinase: EOV40_007665.
(2) D-4'-Phosphopantothenate => (R)-4'-Phosphopantothenoyl-L-cysteine. CTP + D-4'-Phosphopantothenate + L-Cysteine <=> CMP + Diphosphate + (R)-4'-Phosphopantothenoyl-L-cysteine (R04231, EC 6.3.2.5). Catalysed by phosphopantothenoylcysteine decarboxylase / phosphopantothenate---cysteine ligase: coaBC (EOV40_005730).
(3) (R)-4'-Phosphopantothenoyl-L-cysteine => Pantetheine 4'-phosphate. (R)-4'-Phosphopantothenoyl-L-cysteine <=> Pantetheine 4'-phosphate + CO2 (R03269, EC 4.1.1.36). Catalysed by phosphopantothenoylcysteine decarboxylase / phosphopantothenate---cysteine ligase: coaBC.
(4) Pantetheine 4'-phosphate <=> Dephospho-CoA. ATP + Pantetheine 4'-phosphate <=> Diphosphate + Dephospho-CoA (R03035, EC 2.7.7.3). Catalysed by pantetheine-phosphate adenylyltransferase: coaD (EOV40_011795).
(5) Dephospho-CoA => CoA. ATP + Dephospho-CoA <=> ADP + CoA (R00130, EC 2.7.1.24). Catalysed by dephospho-CoA kinase: EOV40_003910.

## Pyrimidine degradation, uracil => beta-alanine, thymine => 3-aminoisobutanoate (module M00046, complete in this genome)
(1) Uracil <=> 5,6-Dihydrouracil. 5,6-Dihydrouracil + NAD+ <=> Uracil + NADH + H+ (R00977, EC 1.3.1.1). Catalysed by dihydropyrimidine dehydrogenase (NAD+) subunit PreT: EOV40_010380; dihydropyrimidine dehydrogenase (NAD+) subunit PreA: preA (EOV40_010375).
(2) 5,6-Dihydrouracil => 3-Ureidopropionate. 5,6-Dihydrouracil + H2O <=> 3-Ureidopropionate (R02269, EC 3.5.2.2). Catalysed by dihydropyrimidinase: hydA (EOV40_010395).
(3) 3-Ureidopropionate => beta-Alanine. 3-Ureidopropionate + H2O <=> beta-Alanine + CO2 + Ammonia (R00905, EC 3.5.1.6). Catalysed by beta-ureidopropionase / N-carbamoyl-L-amino-acid hydrolase: EOV40_010370, EOV40_010985.
(4) New starting compound: Thymine => (R)-5,6-Dihydrothymine. (R)-5,6-Dihydrothymine + NAD+ <=> Thymine + NADH + H+ (R11026, EC 1.3.1.1). Catalysed by dihydropyrimidine dehydrogenase (NAD+) subunit PreT: EOV40_010380; dihydropyrimidine dehydrogenase (NAD+) subunit PreA: preA.
(5) (R)-5,6-Dihydrothymine => (R)-3-Ureidoisobutyrate. (R)-5,6-Dihydrothymine + H2O <=> (R)-3-Ureidoisobutyrate (R03055, EC 3.5.2.2). Catalysed by dihydropyrimidinase: hydA.
(6) (R)-3-Ureidoisobutyrate => (R)-3-Amino-2-methylpropanoate. (R)-3-Ureidoisobutyrate + H2O <=> (R)-3-Amino-2-methylpropanoate + CO2 + Ammonia (R04666, EC 3.5.1.6). Catalysed by beta-ureidopropionase / N-carbamoyl-L-amino-acid hydrolase: EOV40_010370, EOV40_010985.

## Pantothenate biosynthesis, valine/L-aspartate => pantothenate (module M00119, partly present)
(1) L-Valine <=> 3-Methyl-2-oxobutanoic acid. L-Valine + 2-Oxoglutarate <=> 3-Methyl-2-oxobutanoic acid + L-Glutamate (R01214, EC 2.6.1.42). Catalysed by branched-chain amino acid aminotransferase: EOV40_009090, EOV40_010285.
(2) 3-Methyl-2-oxobutanoic acid => 2-Dehydropantoate. 5,10-Methylenetetrahydrofolate + 3-Methyl-2-oxobutanoic acid + H2O <=> Tetrahydrofolate + 2-Dehydropantoate (R01226, EC 2.1.2.11). Catalysed by 3-methyl-2-oxobutanoate hydroxymethyltransferase: panB (EOV40_003845).
(3) 2-Dehydropantoate <=> (R)-Pantoate. (R)-Pantoate + NADP+ <=> 2-Dehydropantoate + NADPH + H+ (R02472, EC 1.1.1.169). Catalysed by 2-dehydropantoate 2-reductase: EOV40_005910.
(4) New starting compound: L-Aspartate => beta-Alanine. Reaction R00489. No gene is listed for this step.
(5) (R)-Pantoate + beta-Alanine => Pantothenate. ATP + (R)-Pantoate + beta-Alanine <=> AMP + Diphosphate + Pantothenate (R02473, EC 6.3.2.1). Catalysed by pantoate--beta-alanine ligase: EOV40_009105.

## Further reactions
- 3-Aminopropanal => beta-Alanine. 3-Aminopropanal + NAD+ + H2O <=> beta-Alanine + NADH + H+ (R00904, EC 1.2.1.3). Catalysed by aldehyde dehydrogenase (NAD+): EOV40_009405.
- Pantetheine 4'-phosphate <=> Dephospho-CoA. Dephospho-CoA + H2O <=> Pantetheine 4'-phosphate + AMP (R03036, EC 3.6.1.9). Catalysed by nucleoside triphosphate diphosphatase: mazG (EOV40_001685).
- CoA + Apo-[acyl-carrier protein] => Acyl-carrier protein + Adenosine 3',5'-bisphosphate. CoA + Apo-[acyl-carrier protein] <=> Adenosine 3',5'-bisphosphate + Acyl-carrier protein (R01625, EC 2.7.8.7). Catalysed by holo-[acyl-carrier protein] synthase: EOV40_001720, EOV40_003000.
- Pyruvate => (S)-2-Acetolactate. (S)-2-Acetolactate + CO2 <=> 2 Pyruvate (R00226, EC 2.2.1.6). Catalysed by acetolactate synthase I/II/III large subunit: alsS (EOV40_001920), ilvB (EOV40_008990); acetolactate synthase I/III small subunit: ilvN (EOV40_008985).
- (S)-2-Acetolactate => (R)-2,3-Dihydroxy-3-methylbutanoate. (R)-2,3-Dihydroxy-3-methylbutanoate + NADP+ <=> (S)-2-Acetolactate + NADPH + H+ (R04439, EC 1.1.1.86). Catalysed by ketol-acid reductoisomerase: ilvC (EOV40_008980).
- (R)-2,3-Dihydroxy-3-methylbutanoate => 3-Methyl-2-oxobutanoic acid. (R)-2,3-Dihydroxy-3-methylbutanoate <=> 3-Methyl-2-oxobutanoic acid + H2O (R04441, EC 4.2.1.9). Catalysed by dihydroxy-acid dehydratase: ilvD (EOV40_012040).
- Pantetheine => Pantetheine 4'-phosphate. ATP + Pantetheine <=> ADP + Pantetheine 4'-phosphate (R02971, EC 2.7.1.33). Catalysed by type III pantothenate kinase: EOV40_007665.
- N-((R)-Pantothenoyl)-L-cysteine => (R)-4'-Phosphopantothenoyl-L-cysteine. ATP + N-((R)-Pantothenoyl)-L-cysteine <=> ADP + (R)-4'-Phosphopantothenoyl-L-cysteine (R04391, EC 2.7.1.33). Catalysed by type III pantothenate kinase: EOV40_007665.

## Modules complete in this genome
- Valine/isoleucine biosynthesis, pyruvate => valine / 2-oxobutanoate => isoleucine (M00019)
- Pyrimidine degradation, uracil => beta-alanine, thymine => 3-aminoisobutanoate (M00046)
- Coenzyme A biosynthesis, pantothenate => CoA (M00120)
